Organism: Calditerricola satsumensis. Proteins placed by automatic annotation (unreviewed entries).

Member: phosphatidylglycerol--prolipoprotein diacylglyceryl transferase (EC 2.5.1.145). Genes: lgt (GCM10007043_05830, A0A8J3BCP2), lgt (GCM10007043_08210, A0A8J3FDM4)
  L-cysteinyl-[prolipoprotein] + a 1,2-diacyl-sn-glycero-3-phospho-(1'-sn-glycerol) = an S-1,2-diacyl-sn-glyceryl-L-cysteinyl-[prolipoprotein] + sn-glycerol 1-phosphate + H(+) [RHEA:56712]

Pathway: lipoprotein biosynthesis (diacylglyceryl transfer) (protein modification) in Calditerricola satsumensis.
